Protein biosynthesis > ribosome biogenesis > large ribosomal subunit (LSU) > LSU processome > 60S ribosomal subunit cytoplasmic maturation > maturation factor (GDP1)
Trochodendron aralioides, MapMan bin assignment (PLAZA 5.0)

Identifier: 17.1.2.2.3.7
Parent bin: Protein biosynthesis > ribosome biogenesis > large ribosomal subunit (LSU) > LSU processome > 60S ribosomal subunit cytoplasmic maturation

Genes assigned to this bin (1):
- TAR374G1319
